EMBL GEMs Bacillus okuhidensis DSM 13666: genome-scale metabolic model of Bacillus okuhidensis DSM 13666
Built automatically with CarveMe from the RefSeq genome (Machado et al. 2018, PMID 30192979).

The model has 1557 reactions, 1120 metabolites and 859 genes. Metabolites by compartment: cytosol 804, extracellular space 180, periplasm 136.
The model file names no subsystems; reactions are grouped by the subsystem or pathway that their identifiers have in BiGG, VMH, KEGG or MetaCyc, so a group may be only a fragment of its pathway.

Subsystems (reactions, genes):
- Exchange and demand reactions: 185, 0
- Cell Envelope Biosynthesis: 110, 42
- Cofactor and Prosthetic Group Biosynthesis: 108, 110
- Alternate Carbon Metabolism: 102, 88
- Transport, Inner Membrane: 101, 46
- Glycerophospholipid metabolism: 95, 12
- Transport: 94, 95
- Nucleotide Salvage Pathway: 85, 45
- Transport, Outer Membrane Porin: 55, 2
- Membrane Lipid Metabolism: 40, 20
- Transport, extracellular: 34, 36
- Arginine and proline metabolism: 24, 33
- Amino acids and related molecules: 24, 22
- Tyrosine, Tryptophan, and Phenylalanine Metabolism: 21, 26
- Valine, leucine, and isoleucine metabolism: 19, 15
- Methionine Metabolism: 19, 14
- Glycolysis / Gluconeogenesis: 19, 28
- Reactions with no subsystem: 19, 16
- Carbohydrates and related molecules: 19, 21
- Purine and Pyrimidine Biosynthesis: 17, 19
- Threonine and Lysine Metabolism: 14, 19
- Inorganic Ion Transport and Metabolism: 14, 7
- Cysteine Metabolism: 13, 16
- Oxidative Phosphorylation: 13, 16
- Nucleotides and nucleic acids: 11, 6
- Histidine metabolism: 10, 9
- Glycine and Serine Metabolism: 10, 10
- Transport, Outer Membrane: 9, 2
- Citric Acid Cycle: 9, 14
- Folate Metabolism: 9, 11
- 4 hydroxyphenylacetate catabolism: 8, 3
- Pentose phosphate pathway: 8, 7
- Aromatic Compounds Degradation, B Ketoadipate pathway: 7, 3
- Murein Recycling: 7, 7
- Lipids: 7, 13
- Amino Acid Metabolism: 7, 5
- Alanine and Aspartate Metabolism: 7, 9
- Nitrogen metabolism: 7, 2
- Valine, leucine and isoleucine degradation: 7, 9
- Anaplerotic Reactions: 7, 8
- Pyruvate metabolism: 6, 8
- Vitamins and Cofactor Biosynthesis: 6, 6
- NAD Metabolism: 6, 5
- Coenzymes and prosthetic groups: 5, 4
- Membrane bioenergetics: 5, 12
- Fatty Acid Metabolism: 5, 1
- Glutamate metabolism: 5, 10
- Nucleotide Metabolism: 4, 4
- Sulfur metabolism: 4, 2
- Butanoate metabolism: 4, 3
- Pyrimidine metabolism: 4, 4
- Fructose and mannose metabolism: 4, 5
- Phosphate and sulfur: 4, 2
- Galactose metabolism: 4, 2
- Xylan Metabolism: 4, 2
- Lipopolysaccharide Biosynthesis / Recycling: 4, 0
- Glycolysis: 3, 2
- Fatty Acid Degradation: 3, 7
- Nucleotides: 3, 3
- Glycerolipid metabolism: 3, 7
- Purine metabolism: 3, 2
- Starch and sucrose metabolism: 3, 3
- Fatty acid activation: 3, 2
- Glyoxylate and dicarboxylate metabolism: 3, 8
- Glyoxylate Metabolism: 3, 2
- Methylglyoxal Metabolism: 3, 7
- Fatty acid synthesis: 3, 6
- Murein Biosynthesis: 3, 3
- TCA cycle: 3, 5
- Pentose and glucuronate interconversions: 3, 2
- PHAs Metabolism: 2, 1
- Tyrosine metabolism: 2, 1
- Propanoate metabolism: 2, 5
- Redox Metabolism: 2, 3
- Tryptophan metabolism: 2, 6
- ATP-driven transport: 2, 3
- Glycine, serine and threonine metabolism: 2, 3
- Aromatic Compound degradation: 2, 1
- Other Amino Acid Metabolism: 2, 1
- Folate biosynthesis: 2, 2
- Riboflavin metabolism: 2, 2
- Energy Metabolism: 2, 0
- Biomass and maintenance functions: 2, 3
- Gluconeogenesis: 2, 1
- Glycine, serine, alanine, and threonine metabolism: 2, 1
- Benzoate degradation: 1, 2
- Urea cycle and metabolism of amino groups: 1, 1
- Vitamins & Cofactor Biosynthesis: 1, 1
- Alternate Carbon, Butanediol Metabolism: 1, 7
- Purine metabolism (De novo): 1, 2
- Stickland Reaction: 1, 1
- Alternate Carbon and Nitrogen source, Amines and Polyamines Metabolism: 1, 1
- Cellulose Metabolism: 1, 0
- Methane metabolism: 1, 2
- Respiratory chain: 1, 0
- One carbon pool by folate: 1, 2
- Calvin cycle/Pentose phosphate pathway: 1, 1
- Glutathione metabolism: 1, 1
- Terpenoid backbone biosynthesis: 1, 2
- Central Metabolism: 1, 3
- Fatty acid elongation: 1, 6
- Channel-type facilitator: 1, 6
- Laminarine Metabolism: 1, 1
- Inositol phosphate metabolism: 1, 0
- 1 2 Propanediol Catabolism: 1, 1
- Inositol Metabolism: 1, 1
- Wood Ljungadhl Pathway: 1, 0
- Aromatic Acid Breakdown: 1, 1
- Respiration: 1, 1
- Starch metabolism: 1, 1
- Vitamin B6 metabolism: 1, 0
- Raffinose Metabolism: 1, 2
- Alternate Carbon source: 1, 1
- PEP-dependent transporter: 1, 0
- Secondary transporters: 1, 0
- Alanine, aspartate and glutamate metabolism: 1, 0
- Oxidoreduction of electron transfer metabolites: 1, 1
- SUCC transport: 1, 1
- Cofactor and Prosthetic Group Metabolism: 1, 4
- Thiamine metabolism: 1, 1
- Aminosugar metabolism: 1, 1
- UREA CYCLE: 1, 3

Biomass reaction Biomass reaction: 0.000215957 10-Formyltetrahydrofolate + 0.497466 L-Alanine + 0.000215957 S-Adenosyl-L-methionine + 0.286451 L-Arginine + 0.233442 L-Asparagine + 0.233442 L-Aspartate + 52.4155 ATP + 0.00504062 Calcium + 0.00504062 Chloride + 0.000557809 Coenzyme A + 9.68419e-05 Co2+ + 0.129292 CTP + 0.000686609 Cu2+ + 0.0886878 L-Cysteine + 0.0253397 DATP + 0.0261638 DCTP + 0.0261638 DGTP + 0.0253397 DTTP + 0.000215957 Flavin adenine dinucleotide oxidized + 0.00650293 Fe2+ + 0.00756142 Fe3+ + 0.254849 L-Glutamine + 0.254849 L-Glutamate + 0.59329 Glycine + 0.208303 GTP + 47.0666 H2O + 0.0917461 L-Histidine + 0.281354 L-Isoleucine + 0.189029 Potassium + 0.436303 L-Leucine + 0.332324 L-Lysine + 0.148832 L-Methionine + 0.00840103 Magnesium + 0.000215957 5,10-Methylenetetrahydrofolate + 0.000669178 Mn2+ + 9.68419e-05 Menaquinol 8 + 0.00177318 Nicotinamide adenine dinucleotide + 0.000432883 Nicotinamide adenine dinucleotide phosphate + 0.179414 L-Phenylalanine + 0.214074 L-Proline + 0.000215957 Pyridoxal 5'-phosphate + 0.000215957 Riboflavin + 0.208977 L-Serine + 0.004201 Sulfate + 0.000215957 5,6,7,8-Tetrahydrofolate + 0.000215957 Thiamine diphosphate + 0.245675 L-Threonine + 0.0550478 L-Tryptophan + 0.133541 L-Tyrosine + 0.0968419 Undecaprenyl-diphospho-N-acetylmuramoyl-(N-acetylglucosamine)-L-ala-D-glu-meso-2,6-diaminopimeloyl-D-ala-D-ala + 0.139553 UTP + 0.409798 L-Valine + 0.000330231 Zinc => 52.2462 ADP + 52.2462 H+ + 52.242 Phosphate + 0.749462 Diphosphate